# Coenzyme metabolism > iron-sulfur cluster assembly machinery

Organism: Medicago truncatula
Source: MapMan bin assignment (PLAZA 5.0)

Coenzyme metabolism > iron-sulfur cluster assembly machinery > plastidial SUF system (18):
Medtr4g104680, Medtr8g092030, Medtr3g083980, Medtr3g086590, Medtr7g038720, Medtr8g092690, Medtr7g109850, Medtr8g038785, Medtr8g088790, Medtr8g101390, Medtr6g086600, Medtr2g005900, Medtr8g019500, Medtr1g040145, Medtr7g030030, Medtr5g014290, Medtr2g036690, Medtr1g047990

Coenzyme metabolism > iron-sulfur cluster assembly machinery > mitochondrial ISC system (25):
- Medtr0287s0050
- Medtr0857s0010
- Medtr1g050465
- Medtr1g055300
- Medtr1g060070
- Medtr1g069215
- Medtr1g070360
- Medtr1g112970
- Medtr2g010020
- Medtr3g073070
- Medtr3g077720
- Medtr3g077730
- Medtr3g078637
- Medtr4g092920
- Medtr4g131820
- Medtr5g014820
- Medtr5g075955
- Medtr5g075960
- Medtr6g071520
- Medtr6g071700
- Medtr7g012870
- Medtr7g083770
- Medtr7g087030
- Medtr8g045480
- Medtr8g103060

Coenzyme metabolism > iron-sulfur cluster assembly machinery > cytosolic CIA system (15):
- Medtr1g016110
- Medtr1g019620
- Medtr1g102950
- Medtr2g100870
- Medtr3g117360
- Medtr4g062080
- Medtr4g074480
- Medtr4g108000
- Medtr5g020120
- Medtr5g028010
- Medtr5g055460
- Medtr5g085950
- Medtr7g101180
- Medtr7g104550
- Medtr7g406970

Coenzyme metabolism > iron-sulfur cluster assembly machinery > plastid-to-cytosol iron-sulfur cluster transfer (1):
Medtr0050s0180

Identifier: 7.11
Parent bin: Coenzyme metabolism
Child terms with annotated genes: Coenzyme metabolism > iron-sulfur cluster assembly machinery > plastidial SUF system (18); Coenzyme metabolism > iron-sulfur cluster assembly machinery > mitochondrial ISC system (25); Coenzyme metabolism > iron-sulfur cluster assembly machinery > cytosolic CIA system (15); Coenzyme metabolism > iron-sulfur cluster assembly machinery > plastid-to-cytosol iron-sulfur cluster transfer (1)
